Isopentenyl diphosphate biosynthesis via DXP pathway in Pandoraea terrae

Class: Isoprenoid biosynthesis. Proteins placed by automatic annotation (unreviewed entries).

Sub-pathway: isopentenyl diphosphate from 1-deoxy-D-xylulose 5-phosphate
Step 1 of 6: 1-deoxy-D-xylulose-5-phosphate reductoisomerase (EC 1.1.1.267). Genes: dxr (PTE30175_03334, A0A5E4WQP0)
  2-C-methyl-D-erythritol 4-phosphate + NADP(+) = 1-deoxy-D-xylulose 5-phosphate + NADPH + H(+) [RHEA:13717]
Step 2 of 6: 2-C-methyl-D-erythritol 4-phosphate cytidylyltransferase (EC 2.7.7.60). Genes: ispD (PTE30175_05316, A0A5E4ZEZ3)
  2-C-methyl-D-erythritol 4-phosphate + CTP + H(+) = 4-CDP-2-C-methyl-D-erythritol + diphosphate [RHEA:13429]
Step 3 of 6: 4-(cytidine 5'-diphospho)-2-C-methyl-D-erythritol kinase (EC 2.7.1.148). Genes: ipk (PTE30175_05274, A0A5E4ZBL0)
  4-CDP-2-C-methyl-D-erythritol + ATP = 4-CDP-2-C-methyl-D-erythritol 2-phosphate + ADP + H(+) [RHEA:18437]
Step 4 of 6: 2-C-methyl-D-erythritol 2,4-cyclodiphosphate synthase (EC 4.6.1.12). Genes: ispF (PTE30175_05317, A0A5E4ZCP7)
  4-CDP-2-C-methyl-D-erythritol 2-phosphate = 2-C-methyl-D-erythritol 2,4-cyclic diphosphate + CMP [RHEA:23864]
Step 5 of 6: (E)-4-hydroxy-3-methylbut-2-enyl-diphosphate synthase (flavodoxin) (EC 1.17.7.3). Genes: ispG (PTE30175_01930, A0A5E4UEZ0)
  (2E)-4-hydroxy-3-methylbut-2-enyl diphosphate + oxidized [flavodoxin] + H2O + 2 H(+) = 2-C-methyl-D-erythritol 2,4-cyclic diphosphate + reduced [flavodoxin] [RHEA:43604]
Step 6 of 6: 4-hydroxy-3-methylbut-2-enyl diphosphate reductase (EC 1.17.7.4). Genes: ispH (PTE30175_00030, A0A5E4R8M7)
  isopentenyl diphosphate + 2 oxidized [2Fe-2S]-[ferredoxin] + H2O = (2E)-4-hydroxy-3-methylbut-2-enyl diphosphate + 2 reduced [2Fe-2S]-[ferredoxin] + 2 H(+) [RHEA:24488]
  dimethylallyl diphosphate + 2 oxidized [2Fe-2S]-[ferredoxin] + H2O = (2E)-4-hydroxy-3-methylbut-2-enyl diphosphate + 2 reduced [2Fe-2S]-[ferredoxin] + 2 H(+) [RHEA:24825]
